9838 (GEMsforTrophicLevels): Pyrimidine metabolism
Organism: Camelus dromedarius
78 reactions and 71 genes.

1. HMR_4030, EC 2.7.4.6
   ADP + CTP <-> ATP + CDP  (mitochondria)
   Genes: NME5 or LOC105097738 or NME7 or NME3 or NME6
   Evidence: PMID 132087

2. HMR_4670, EC 2.7.4.6
   ADP + dCTP <-> ATP + dCDP  (cytosol)
   Genes: NME5 or LOC105097738 or NME7 or NME3 or NME6
   Evidence: PMID 11768308, 2546816, 2832402

3. HMR_4512, EC 2.7.4.14
   ADP + dCDP <-> ATP + dCMP  (cytosol)
   Genes: CMPK1
   Evidence: PMID 10462544, 11912132

4. HMR_4510, EC 3.1.3.5
   dCMP + H2O -> deoxycytidine + Pi  (cytosol)
   Genes: NT5C3A or ACP3 or NT5E or NT5C1B or ENSCDRG00005007642 or NT5C2 or NT5C1A or ENSCDRG00005018032 or NT5M
   Evidence: PMID 11690631, 17405878, 6284244, 7999131

5. HMR_4513, EC 2.7.1.74
   ATP + deoxycytidine -> ADP + dCMP + H+  (cytosol)
   Genes: DCK
   Evidence: PMID 12036920, 1657002, 213049, 8399394, 9342341, 9593124

6. HMR_4514, EC 3.5.4.14
   deoxycytidine + H2O -> deoxyuridine + NH3  (cytosol)
   Genes: CDA or AICDA

7. HMR_6623, EC 2.7.1.21
   deoxyuridine + dGTP -> dGDP + dUMP + H+  (cytosol)
   Genes: TK1
   Evidence: PMID 11812127

8. HMR_4642, EC 3.1.3.-
   dUMP + H2O -> deoxyuridine + Pi  (cytosol)
   Genes: ENSCDRG00005007642 or NT5M

9. HMR_4644, EC 2.1.1.45
   5,10-methylene-THF + dUMP <-> dihydrofolate + dTMP  (cytosol)
   Genes: ENSCDRG00005003000 or ENSCDRG00005020370
   Evidence: PMID 15375535, 15992031, 34155, 3567221, 8621617

10. HMR_4056, EC 3.1.3.5, 3.1.3.35
   dTMP + H2O -> Pi + thymidine  (cytosol)
   Genes: NT5C3A or ACP3 or NT5E or NT5C1B or ENSCDRG00005007642 or NT5C2 or NT5C1A or ENSCDRG00005018032 or NT5M
   Evidence: PMID 14235544, 15262124, 15990964

11. HMR_4485, EC 2.4.2.1, 2.4.2.4
   2-deoxy-D-ribose-1-phosphate + thymine <-> Pi + thymidine  (cytosol)
   Genes: PNP
   Evidence: PMID 15262124, 15990964

12. HMR_4637, EC 2.7.4.12, 2.7.4.9
   ADP + dTDP <-> ATP + dTMP  (cytosol)
   Genes: DTYMK
   Evidence: PMID 8845311

13. HMR_4675, EC 2.7.4.6
   ATP + dUDP -> ADP + dUTP  (mitochondria)
   Genes: NME5 or LOC105097738 or NME7 or NME3 or NME6
   Evidence: PMID 132087

14. HMR_4643, EC 3.6.1.23, 3.6.1.19
   dUTP + H2O -> dUMP + H+ + PPi  (mitochondria)
   Genes: DUT or ITPA
   Evidence: PMID 8631816

15. HMR_6621, EC 1.17.4.1
   dUTP + H2O + oxidized thioredoxin <-> thioredoxin + UTP  (mitochondria)
   Genes: (RRM1 and RRM2B and TXN2 and RRM2) or (RRM1 and TXN and RRM2B and RRM2)
   Evidence: PMID 6997299, 8483833

16. Ribonucleoside-Diphosphate Reductase (RE0456M), EC 1.17.4.1
   thioredoxin + UTP <-> dUTP + H2O + oxidized thioredoxin  (mitochondria)
   Evidence: PMID 6997299, 8483833

17. HMR_6615, EC 2.7.4.6
   dADP + dTTP <-> dATP + dTDP  (mitochondria)
   Genes: NME5 or LOC105097738 or NME7 or NME3 or NME6
   Evidence: PMID 3026468

18. HMR_6612, EC 2.7.4.9
   dADP + dTDP <-> dATP + dTMP  (mitochondria)
   Genes: DTYMK
   Evidence: PMID 8024690

19. HMR_4484, EC 3.1.3.5, 3.1.3.35
   dTMP + H2O -> Pi + thymidine  (mitochondria)
   Genes: NT5C3A or ACP3 or NT5E or NT5C1B or ENSCDRG00005007642 or NT5C2 or NT5C1A or ENSCDRG00005018032 or NT5M
   Evidence: PMID 14235544, 15262124, 15990964

20. DTMP Kinase in Mitochondria (DTMPKm), EC 2.7.4.12, 2.7.4.13, 2.7.4.9
   ATP + dTMP -> ADP + dTDP  (mitochondria)
   Genes: DTYMK
   Evidence: PMID 17403938

21. HMR_6616, EC 2.7.4.6
   dADP + dTTP <-> dATP + dTDP  (nucleus)
   Genes: NME5 or LOC105097738 or NME7 or NME3 or NME6
   Evidence: PMID 3026468

22. HMR_6613, EC 2.7.4.9
   dADP + dTDP <-> dATP + dTMP  (nucleus)
   Genes: DTYMK
   Evidence: PMID 8024690

23. HMR_3793, EC 2.6.1.40
   2-methyl-3-oxopropanoate + alanine <-> D-3-amino-isobutanoate + pyruvate  (mitochondria)
   Genes: AGXT2
   Evidence: PMID 5773299

24. HMR_3931, EC 1.8.1.9
   H+ + NADPH + oxidized thioredoxin -> NADP+ + thioredoxin  (cytosol)
   Genes: TXNRD3 or TXNRD2 or TXNRD1
   Evidence: PMID 10462449, 11060283, 15110392

25. HMR_4008, EC 2.7.4.14, 2.7.4.4
   ADP + UDP <-> ATP + UMP  (cytosol)
   Genes: CMPK1
   Evidence: PMID 10462544, 11912132, 132087, 7581800, 8867780

26. HMR_3970, EC 3.1.3.5
   H2O + UMP -> Pi + uridine  (cytosol)
   Genes: NT5C3A or NT5E or NT5C1B or ENSCDRG00005007642 or NT5C2 or NT5C1A or NT5M

27. HMR_3969, EC 2.7.1.48
   ITP + uridine -> H+ + IDP + UMP  (cytosol)
   Genes: UCK2 or UCK1

28. HMR_4579, EC 2.4.2.3
   Pi + uridine <-> ribose-1-phosphate + uracil  (cytosol)
   Genes: UPP2 or UPP1
   Evidence: PMID 8339277

29. HMR_4343, EC 2.4.2.9
   PRPP + uracil -> PPi + UMP  (cytosol)
   Genes: UPRT

30. HMR_4345, EC 1.3.1.2
   5,6-Dihydrouracil + NADP+ <-> H+ + NADPH + uracil  (cytosol)
   Genes: DPYD
   Evidence: PMID 15450176, 8429016

31. HMR_7744, EC 4.2.1.70
   H2O + pseudouridine-5-phosphate <-> ribose-5-phosphate + uracil  (cytosol)
   Genes: RPUSD4

32. HMR_5299, EC 2.7.1.48
   ATP + uridine -> ADP + H+ + UMP  (cytosol)
   Genes: UCK2 or UCK1 or UCKL1
   Evidence: PMID 11306702, 9923963

33. HMR_5352, EC 2.7.1.48
   dUTP + uridine -> dUDP + H+ + UMP  (cytosol)
   Genes: UCK2 or UCK1 or UCKL1
   Evidence: PMID 11306702, 11494055, 64250, 9923963

34. HMR_4673, EC 2.7.4.6
   ADP + dUTP <-> ATP + dUDP  (cytosol)
   Genes: NME5 or LOC105097738 or NME7 or NME3 or NME6
   Evidence: PMID 132087

35. HMR_4034, EC 6.3.5.5
   2 ATP + glutamine + H2O + HCO3- -> 2 ADP + carbamoyl-phosphate + glutamate + 2 H+ + Pi  (cytosol)
   Genes: LOC105098535
   Evidence: PMID 2472341, 29209, 8089153

36. HMR_4050, EC 2.1.3.2
   H+ + N-carbamoyl-L-aspartate + Pi <-> aspartate + carbamoyl-phosphate  (cytosol)
   Genes: LOC105098535
   Evidence: PMID 13319326, 29209

37. HMR_4036, EC 4.1.1.23
   H+ + orotidine-5-phosphate -> CO2 + UMP  (cytosol)
   Genes: UMPS
   Evidence: PMID 856170, 8631878, 9042911

38. HMR_4059, EC 3.6.1.5, 3.6.1.6
   H2O + UDP -> H+ + Pi + UMP  (endoplasmic reticulum)
   Genes: ENTPD5 or ENTPD1 or ENTPD4 or ENTPD6 or CANT1 or ENTPD3 or ENTPD8 or ENTPD2
   Evidence: PMID 10858452

39. HMR_4060, EC 3.6.1.5, 3.6.1.6
   H2O + UDP -> H+ + Pi + UMP  (extracellular)
   Genes: ENTPD5 or ENTPD1 or ENTPD4 or ENTPD6 or CANT1 or ENTPD3 or ENTPD8 or ENTPD2
   Evidence: PMID 10858452

40. HMR_4127, EC 3.6.1.8, 3.6.1.9, 3.6.1.45
   H2O + UDP-glucose -> glucose-1-phosphate + 2 H+ + UMP  (cytosol)
   Genes: NUDT14 or ENPP1 or ENPP3
   Evidence: PMID 11579996, 11946484, 12429023, 12846830, 1315502, 2822037, 2848456, 3001038, 4403504, 7532398, 7860751, 8001561

41. HMR_4177, EC 3.1.3.5
   CMP + H2O -> cytidine + Pi  (cytosol)
   Genes: NT5C3A or ACP3 or NT5E or NT5C1B or ENSCDRG00005007642 or NT5C2 or NT5C1A or ENSCDRG00005018032 or NT5M
   Evidence: PMID 7479738

42. HMR_4182, EC 2.7.1.-
   cytidine + GTP -> CMP + GDP + H+  (cytosol)
   Genes: NOL9 or FAM20B or FN3K or FN3KRP or FGGY

43. HMR_4580, EC 3.5.4.5
   cytidine + H2O -> NH3 + uridine  (cytosol)
   Genes: APOBEC4 or CDA or AICDA
   Evidence: PMID 17066440, 17560270, 17640070, 17672864, 18306229

44. HMR_4676, EC 2.7.1.48
   cytidine + dUTP -> CMP + dUDP + H+  (cytosol)
   Genes: UCK2 or UCK1 or UCKL1
   Evidence: PMID 11306702, 9923963

45. HMR_4179, EC 3.1.3.5
   CMP + H2O -> cytidine + Pi  (extracellular)
   Genes: NT5C3A or ACP3 or NT5E or NT5C1B or ENSCDRG00005007642 or NT5C2 or NT5C1A or ENSCDRG00005018032 or NT5M
   Evidence: PMID 7479738

46. HMR_4192, EC 3.6.1.5
   CTP + H2O -> CDP + H+ + Pi  (extracellular)
   Genes: ENTPD1 or ENTPD3 or ENTPD8
   Evidence: PMID 15652174, 16752921, 17095758

47. HMR_4183, EC 3.6.1.5
   CDP + H2O -> CMP + H+ + Pi  (extracellular)
   Genes: ENTPD1 or ENTPD3 or ENTPD8
   Evidence: PMID 15652174, 16752921, 17095758

48. HMR_4210, EC 2.7.1.40
   H+ + PEP + UDP -> pyruvate + UTP  (cytosol)
   Genes: PKLR or ENSCDRG00005010645
   Evidence: PMID 1009117, 7154942

49. HMR_6627, EC 2.7.1.40
   dTDP + H+ + PEP <-> dTTP + pyruvate  (cytosol)
   Genes: PKLR or ENSCDRG00005010645
   Evidence: PMID 8967971, 10585400

50. HMR_6614, EC 2.7.4.6
   dADP + dTTP <-> dATP + dTDP  (cytosol)
   Genes: NME5 or LOC105097738 or NME7 or NME3 or NME6
   Evidence: PMID 3026468

51. HMR_4635, EC 2.7.4.6
   ADP + dTTP <-> ATP + dTDP  (cytosol)
   Genes: NME5 or LOC105097738 or NME7 or NME3 or NME6
   Evidence: PMID 132087

52. HMR_4006, EC 2.7.4.6
   ADP + UTP <-> ATP + UDP  (cytosol)
   Genes: NME5 or LOC105097738 or NME7 or NME3 or NME6
   Evidence: PMID 132087

53. HMR_4032, EC 6.3.4.2
   ATP + NH3 + UTP -> ADP + CTP + H+ + Pi  (cytosol)
   Genes: CTPS2 or CTPS1
   Evidence: PMID 10064135, 7695960, 8365402, 932036

54. HMR_4028, EC 2.7.4.6
   ADP + CTP <-> ATP + CDP  (cytosol)
   Genes: NME5 or LOC105097738 or NME7 or NME3 or NME6
   Evidence: PMID 132087

55. HMR_4194, EC 6.3.4.2
   ATP + glutamine + H2O + UTP -> ADP + CTP + glutamate + 2 H+ + Pi  (cytosol)
   Genes: CTPS2 or CTPS1
   Evidence: PMID 16820675, 932036

56. HMR_4211, EC 3.6.1.19
   H2O + UTP -> H+ + PPi + UMP  (extracellular)
   Genes: ITPA
   Evidence: PMID 15652174, 16752921, 17095758

57. HMR_4346, EC 3.5.2.2
   5,6-Dihydrouracil + H2O -> 3-ureidopropionate + H+  (cytosol)
   Genes: DPYSL3 or DPYSL2 or DPYS
   Evidence: PMID 2827580

58. HMR_4470, EC 1.3.1.2
   H+ + NADH + thymine -> dihydrothymine + NAD+  (cytosol)
   Genes: DPYD
   Evidence: PMID 1260500, 8615641

59. HMR_4736, EC 3.5.2.2
   dihydrothymine + H2O -> 3-ureidoisobutyrate + H+  (cytosol)
   Genes: DPYS
   Evidence: PMID 17065093

60. HMR_4819, EC 3.5.1.6
   3-ureidoisobutyrate + H+ + H2O -> CO2 + D-3-amino-isobutanoate + NH3  (cytosol)
   Genes: UPB1
   Evidence: PMID 10542323, 3678231

61. Beta-Ureidopropionase (D-3-Amino-Isobutanoate Forming) (BUP2), EC 3.5.1.6
   3-ureidoisobutyrate + 2 H+ + H2O -> CO2 + D-3-amino-isobutanoate + NH4+  (cytosol)
   Genes: UPB1
   Evidence: PMID 11508704, 5773299

62. HMR_4471, EC 1.3.1.2
   H+ + NADH + thymine -> dihydrothymine + NAD+  (mitochondria)
   Genes: DPYD
   Evidence: PMID 1260500, 8615641

63. HMR_4472, EC 1.3.1.2
   H+ + NADPH + thymine -> dihydrothymine + NADP+  (cytosol)
   Genes: DPYD
   Evidence: PMID 15450176

64. HMR_4577, EC 2.4.2.10
   orotidine-5-phosphate + PPi <-> orotate + PRPP  (cytosol)
   Genes: UMPS
   Evidence: PMID 6338005

65. HMR_4575, EC 1.3.5.2, 1.3.1.14
   (S)-dihydroorotate [cytosol] + ubiquinone [mitochondria] <-> orotate [cytosol] + ubiquinol [mitochondria]
   Genes: DHODH
   Evidence: PMID 184741, 199900, 216313, 2540819, 3733756, 6186531, 7196415, 8925840, 9179295

66. HMR_4608, EC 3.5.2.3
   (S)-dihydroorotate + H2O <-> H+ + N-carbamoyl-L-aspartate  (cytosol)
   Genes: LOC105098535
   Evidence: PMID 2903106, 4831620

67. HMR_4672, EC 3.5.4.13
   dCTP + H2O -> dUTP + NH3  (cytosol)

68. DUTP Diphosphatase (DUTPDP), EC 3.6.1.-, 3.6.1.23, 3.6.1.9
   dUTP + H2O -> dUMP + H+ + PPi  (cytosol)

69. HMR_5415, EC 1.17.4.1
   dADP + H2O + mitooxidized thioredoxin -> ADP + mitothioredoxin  (mitochondria)
   Genes: (RRM1 and RRM2B and TXN2 and RRM2) or (RRM1 and TXN and RRM2B and RRM2)
   Evidence: PMID 5553404, 5671058

70. HMR_5417, EC 1.8.1.9
   H+ + mitooxidized thioredoxin + NADPH -> mitothioredoxin + NADP+  (mitochondria)
   Genes: TXNRD3 or TXNRD2 or TXNRD1
   Evidence: PMID 5553404, 5671058

71. HMR_6622, EC 1.17.4.1
   thioredoxin + UTP -> dUTP + H2O + oxidized thioredoxin  (nucleus)
   Genes: (RRM1 and RRM2B and TXN2 and RRM2) or (RRM1 and TXN and RRM2B and RRM2)
   Evidence: PMID 6997299, 8483833

72. HMR_6624, EC 2.7.1.21
   deoxyuridine + dGTP -> dGDP + dUMP + H+  (mitochondria)
   Genes: TK2
   Evidence: PMID 11812127

73. HMR_5416, EC 1.17.4.1
   dGDP + H2O + mitooxidized thioredoxin -> GDP + mitothioredoxin  (mitochondria)
   Genes: (RRM1 and RRM2B and TXN2 and RRM2) or (RRM1 and TXN and RRM2B and RRM2)
   Evidence: PMID 5553404, 5671058

74. HMR_8072
   2-deoxy-D-ribose-1-phosphate + H2O -> deoxyribose + Pi  (cytosol)

75. HMR_8637
   cytosine + H2O -> NH3 + uracil  (cytosol)

76. 2-Deoxyguanosine 5-Triphosphate Pyrophosphohydrolase (r0410), EC 3.6.1.19
   H2O + dGTP <-> H+ + PPi + dGMP  (extracellular)
   Genes: ITPA
   Evidence: PMID 15652174, 16752921, 17095758

77. DTTP Nucleotidohydrolase (r0497), EC 3.6.1.39
   H2O + dTTP <-> H+ + Pi + dTDP  (extracellular)
   Genes: ENTPD1 or ENTPD3 or ENTPD8
   Evidence: PMID 1320895, 6097526, 6297538

78. DTDP Diphosphohydrolase (r0494), EC 3.6.1.5
   H2O + dTDP <-> H+ + Pi + dTMP  (extracellular)
   Genes: ENTPD1 or ENTPD3 or ENTPD8
   Evidence: PMID 15652174, 16752921, 17095758